Organism: Iodobacter ciconiae H11R3, genome GCF_003952345.1 (Betaproteobacteria); 7 of 9 orthologous groups of one pathway present.

- FolE2, GTP cyclohydrolase II (COG1469; EC 3.5.4.16): EJO50_RS16575 (WP_125976026.1, 263 aa)
- NIF3, GTP cyclohydrolase II (COG0327; EC 3.5.4.16): EJO50_RS12360 (WP_206434387.1, 250 aa)
- FolB, Dihydroneopterin aldolase (COG1539; EC 4.1.2.25): EJO50_RS04250 (WP_046353270.1, 118 aa)
- FolK, 7,8-dihydro-6-hydroxymethylpterin-pyrophosphokinase (COG0801; EC 2.7.6.3): EJO50_RS10165 (WP_125973855.1, 166 aa)
- FolP, Dihydropteroate synthase (COG0294; EC 2.5.1.15): EJO50_RS02370 (WP_125971403.1, 274 aa)
- FolC, Folylpolyglutamate synthase/Dihydrofolate synthase (COG0285; EC 6.3.2.12;EC 6.3.2.17): EJO50_RS06925 (WP_125972730.1, 425 aa)
- FolA, Dihydrofolate reductase (COG0262; EC 1.5.1.3): EJO50_RS07100 (WP_125972796.1, 159 aa)
Not found in this genome: FolE (COG0302), PhoA (COG1785)

Pathway or system: Folate biosynthesis.
